A KEGG organism pathway
Organism: Maylandia zebra (zebra mbuna) (Eukaryotes > Animals > Fishes > other Teleostei)
Genes are placed on KEGG's reference pathway by orthology. The organism may not use every step.

[Interactions and regulation (reference wiring, genes placed by orthology)]
elf1 group (elf1, elf2b, elf2a, 101476294 [ELF1_2_4]) induces expression of casp7/101466737 [CASP7]/101468707 [CASP7].
prdx4 inhibits xiap.
xiap inhibits casp7/101466737 [CASP7]/101468707 [CASP7] and traf4a.
casp7/101466737 [CASP7]/101468707 [CASP7] inhibits lmnl3/lmnb2, eif5 and parp1.
traf4a activates map3k5/si:ch211-1i11.3.
map3k5/si:ch211-1i11.3 indirectly activates mapk9 group (mapk9, mapk8a, mapk8b, mapk10).
mapk9 group activates june/jun by phosphorylation.
june/jun induces expression of dusp10.
dusp10 inhibits mapk9 group.
eif2ak3 activates atf4a/atf4b.
atf4a/atf4b inhibits and represses expression of xiap.
101482753 [HTRA2] inhibits xiap.
casp10 group (casp10, 101475706 [CASP8], 101478827 [CASP8], 101481407 [CASP8], 106674852 [CASP8], 106676518 [CASP8], 112430088 [CASP8], 112430089 [CASP8]) activates casp7/101466737 [CASP7]/101468707 [CASP7].
egfra/101477281 [EGFR] activates kras/zgc:55558.
kras/zgc:55558 activates braf.
braf activates mapk3/mapk1.
The complex of stk3 + sav1 + lats2/lats1 inhibits and represses expression of xiap.
atm activates tp63.
atr activates tp63.
traf6 activates the complex of tab2 + map3k7/101475992 [MAP3K7].
map3k7/101475992 [MAP3K7] activates map2k7 by phosphorylation.
map2k7 activates mapk9 group by phosphorylation.

[Genes]
apaf1 (101470098): apoptotic protease-activating factor [K02084]
bokb (101480739): Bcl-2-related ovarian killer protein [K02561]
boka (101483089): Bcl-2-related ovarian killer protein [K02561]
traf6 (101469001): TNF receptor-associated factor 6 [K03175; EC 2.3.2.27]
eif5 (101468208): translation initiation factor 5 [K03262]
prdx4 (101470355): peroxiredoxin-4 [K03386; EC 1.11.1.24]
101477281: melanoma receptor tyrosine-protein kinase [K04361; EC 2.7.10.1]
egfra (101483528): epidermal growth factor receptor [K04361; EC 2.7.10.1]
braf (101476445): serine/threonine-protein kinase B-raf isoform X1 [K04365; EC 2.7.11.1]
mapk3 (101474234): mitogen-activated protein kinase 1 [K04371; EC 2.7.11.24]
mapk1 (101486997): mitogen-activated protein kinase 1 [K04371; EC 2.7.11.24]
atf4a (101464981): cyclic AMP-dependent transcription factor ATF-4 [K04374]
atf4b (101475680): cyclic AMP-dependent transcription factor ATF-4 [K04374]
101466737: caspase-3-like [K04397; EC 3.4.22.60]
101468707: caspase-7-like [K04397; EC 3.4.22.60]
casp7 (101473187): caspase-7 isoform X3 [K04397; EC 3.4.22.60]
casp10 (101470036): caspase-8 [K04398; EC 3.4.22.61]
101475706: caspase-8 [K04398; EC 3.4.22.61]
101478827: caspase-8 [K04398; EC 3.4.22.61]
101481407: caspase-8 [K04398; EC 3.4.22.61]
106674852: caspase-8 [K04398; EC 3.4.22.61]
106676518: caspase-8 [K04398; EC 3.4.22.61]
112430088: caspase-8-like isoform X1 [K04398; EC 3.4.22.61]
112430089: caspase-8-like [K04398; EC 3.4.22.61]
tab2 (101482482): TGF-beta-activated kinase 1 and MAP3K7-binding protein 2 isoform X1 [K04404]
stk3 (101476981): serine/threonine-protein kinase 3 [K04412]
map3k5 (101473117): mitogen-activated protein kinase kinase kinase 5 isoform X1 [K04426; EC 2.7.11.25]
si:ch211-1i11.3 (101482122): mitogen-activated protein kinase kinase kinase 5 [K04426; EC 2.7.11.25]
101475992: mitogen-activated protein kinase kinase kinase 7 [K04427; EC 2.7.11.25]
map3k7 (101484924): mitogen-activated protein kinase kinase kinase 7 isoform X1 [K04427; EC 2.7.11.25]
map2k7 (101475777): dual specificity mitogen-activated protein kinase kinase 7 isoform X1 [K04431; EC 2.7.12.2]
mapk9 (101476882): mitogen-activated protein kinase 9 isoform X1 [K04440; EC 2.7.11.24]
mapk8a (101477577): mitogen-activated protein kinase 8 isoform X1 [K04440; EC 2.7.11.24]
mapk8b (101480702): mitogen-activated protein kinase 8 isoform X1 [K04440; EC 2.7.11.24]
mapk10 (101486303): mitogen-activated protein kinase 10 isoform X1 [K04440; EC 2.7.11.24]
june (101463670): transcription factor AP-1 [K04448]
jun (101472459): transcription factor AP-1 [K04448]
jun (101486839): transcription factor AP-1 [K04448]
xiap (101472383): E3 ubiquitin-protein ligase XIAP [K04725; EC 2.3.2.27]
aifm1 (101487956): apoptosis-inducing factor 1 [K04727; EC 1.-.-.-]
atm (101485570): serine-protein kinase ATM [K04728; EC 2.7.11.1]
atm (112435930): serine-protein kinase ATM-like [K04728; EC 2.7.11.1]
tspo (101477728): translocator protein [K05770]
mfn2 (101476877): mitofusin-2 [K06030; EC 3.6.5.-]
atr (101475692): serine/threonine-protein kinase ATR isoform X1 [K06640; EC 2.7.11.1]
lmnl3 (101468751): LOW QUALITY PROTEIN: lamin-L(III) [K07611]
lmnb2 (101479586): lamin-B2 [K07611]
kras (101465888): GTPase KRas isoform X1 [K07827]
zgc:55558 (101485266): GTPase HRas [K07827]
rhot1a (101469002): mitochondrial Rho GTPase 1-A isoform X3 [K07870; EC 3.6.5.-]
rhot1b (101484650): mitochondrial Rho GTPase 1-A isoform X1 [K07870; EC 3.6.5.-]
101482753: serine protease HTRA2, mitochondrial [K08669; EC 3.4.21.108]
101468594: cytochrome c-b [K08738]
101472417: cytochrome c iso-1/iso-2-like [K08738]
101481166: cytochrome c [K08738]
lats2 (101464018): serine/threonine-protein kinase LATS2 [K08791; EC 2.7.11.1]
lats1 (101474756): serine/threonine-protein kinase LATS1 [K08791; EC 2.7.11.1]
eif2ak3 (101480980): eukaryotic translation initiation factor 2-alpha kinase 3 [K08860; EC 2.7.11.1]
elf1 (101463801): ETS-related transcription factor Elf-1 isoform X1 [K09428]
101476294: ETS-related transcription factor Elf-1 isoform X1 [K09428]
elf2b (101480233): ETS-related transcription factor Elf-2b isoform X3 [K09428]
elf2a (101487800): ETS-related transcription factor Elf-2a isoform X1 [K09428]
traf4a (101478516): TNF receptor-associated factor 4 [K09848]
tp63 (101473710): tumor protein 63 isoform X1 [K10149]
birc6 (101476137): baculoviral IAP repeat-containing protein 6 isoform X1 [K10586; EC 2.3.2.23]
sav1 (101473946): scaffold protein salvador [K16686]
si:dkey-32e23.4 (101468757): dynamin-1-like protein isoform X1 [K17065; EC 3.6.5.5]
101471206: dynamin-1-like protein isoform X1 [K17065; EC 3.6.5.5]
dnm1l (101474618): dynamin-1-like protein [K17065; EC 3.6.5.5]
dusp10 (101482904): dual specificity protein phosphatase 10 [K20216; EC 3.1.3.16, 3.1.3.48]
parp1 (101472874): poly [ADP-ribose] polymerase 1 [K24070; EC 2.4.2.30]

Name of this pathway: Apoptosis - fly - Maylandia zebra (zebra mbuna)
KEGG pathway mze04214
Class: Cellular Processes > Cell growth and death
